Organism: Vanilla planifolia
Source: MapMan bin assignment (PLAZA 5.0)

Chaperone component (1):
HPP92_007424

Membrane anchor component PEX3 (1):
HPP92_008203

PEX3-recruiting component PEX16 (1):
HPP92_004960

MapMan bin: Protein translocation > peroxisome > PEX19 insertion system
Identifier: 23.4.2
Parent bin: Protein translocation > peroxisome
Child terms with annotated genes: Protein translocation > peroxisome > PEX19 insertion system > chaperone component PEX19 (1); Protein translocation > peroxisome > PEX19 insertion system > membrane anchor component PEX3 (1); Protein translocation > peroxisome > PEX19 insertion system > PEX3-recruiting component PEX16 (1)
